L-lysine degradation via saccharopine pathway in Blastochloris tepida

Class: Amino-acid degradation. Proteins placed by automatic annotation (unreviewed entries).

Sub-pathway: glutaryl-CoA from L-lysine
Step 6 of 6: dihydrolipoyllysine-residue succinyltransferase (EC 2.3.1.61). Genes: sucB (BLTE_31030, A0A348G4D5)
  N(6)-[(R)-dihydrolipoyl]-L-lysyl-[protein] + succinyl-CoA = N(6)-[(R)-S(8)-succinyldihydrolipoyl]-L-lysyl-[protein] + CoA [RHEA:15213]
